DUMP biosynthesis in Martinezella jaguaris

Class: Pyrimidine metabolism. Proteins placed by automatic annotation (unreviewed entries).

Sub-pathway: dUMP from dCTP (dUTP route)
Step 2 of 2: dUTP diphosphatase (EC 3.6.1.23). Genes: dut (CCGE525_02655, A0A387FRE7)
  dUTP + H2O = dUMP + diphosphate + H(+) [RHEA:10248]
